Exchange and demand reactions in Leucobacter musarum subsp musarum CBX152
Subsystem of EMBL GEMs Leucobacter musarum subsp musarum CBX152, a genome-scale metabolic model of Leucobacter musarum subsp musarum CBX152. It holds 121 reactions.

Boundary reactions, extracellular space, both ways: D-Glucose; H2O; 2-Dehydro-D-gluconate; H+; 3 Hydroxyphenylacetic acid; 4-Aminobenzoate; 4-Hydroxybenzaldehyde; L-Alanine; 4-Hydroxy-L-threonine; Chloride; 5-Methylthio-D-ribose; L Arabinitol; 4-Aminobutanoate; Acetaldehyde; Choline; Phosphate; Acetyl-cystine-bimane; Adenosine; Inosine; Ammonium; L-Malate; D-Alanyl-D-alanine; L-Asparagine; L-Cysteine; D-Alanine; L-Glutamine; Glycine; L-Serine; L-Arginine; Cys-Gly; Maltose; D Arabinose; Fe3+; L-Lysine; Ornithine; L-Aspartate; Potassium; L-Proline; Beta-Alanine; Bimane; Benzyl alcohol; Benzoate; Calcium; 1,5-Diaminopentane; Citrate; Magnesium; Mn2+; Co2+; Zinc; Succinate; Formate; CO2; L-Carnitine; Cytosine; Cu2+; O2; L-Glutamate; Deoxyadenosine; Dodecanoate (n-C12:0); 2-Dehydro-3-deoxy-D-gluconate; Dihydroxyacetone; D-Serine; Ethanolamine; Ethanesulfonate; Fe2+; Folate; Fumarate; D-Galactarate; D-Glucuronate; D-Glyceraldehyde; Glycine betaine; Glycerol; Guanosine; Guanine; Hydrogen sulfide; Protoheme; Hexanesulfonate; L-Histidine; 4-Hydroxyphenylacetate; 3-(3-hydroxy-phenyl)propionate; Hypoxanthine; Hexanoate (n-C6:0); Taurine; Indole 3 acetaldehyde; Myo-Inositol; Isethionic acid; Maltoheptaose; Two linked disacharide pentapeptide murein units (uncrosslinked, middle of chain); Two disacharide linked murein units, pentapeptide crosslinked tetrapeptide (A2pm->D-ala) (middle of chain); Two disacharide linked murein units, pentapeptide corsslinked tripeptide (A2pm->A2pm) (middle of chain); Three linked disacharide pentapeptide murein units (uncrosslinked, middle of chain); Three disacharide linked murein units (pentapeptide crosslinked tetrapeptide (A2pm->D-ala) tetrapeptide corsslinked tetrapeptide (A2pm->D-ala)) (middle of chain); L-Methionine; S-Methyl-L-methionine; D-Mannitol; Undecaprenyl-diphospho-N-acetylmuramoyl-(N-acetylglucosamine)-L-ala-D-glu-meso-2,6-diaminopimeloyl-D-ala-D-ala; Undecaprenyl diphosphate; Methanesulfonate; UMP; Undecaprenyl diphosphate galactose-rhamnose-mannose-abequose-acetyl; Phenylacetic acid; L-Prolinylglycine; Putrescine; Sulfate; Urate; Ribitol; Spermidine; Urea; D-Ribose; L-Rhamnose; Salmochelin-S4-Fe-III; Salmochelin-S4; D-Sorbitol; Shikimate; Thiamin; Trehalose; Uracil; Xanthine; Xanthosine; D-Xylose.

Boundary reactions, cytosol, leaves the system: Siroheme.